Pyruvate fermentation in Sporolactobacillus inulinus CASD

Class: Fermentation. Proteins placed by automatic annotation (unreviewed entries).

Sub-pathway: formate from pyruvate
Step 1 of 1: formate C-acetyltransferase (EC 2.3.1.54). Genes: SINU_08825 (A0A0U1QNC5)
  formate + acetyl-CoA = pyruvate + CoA [RHEA:11844]
